Organism: Frateuria aurantia DSM 6220, genome GCF_000242255.2 (Gammaproteobacteria); 5 of 12 orthologous groups of one pathway present.

- MenH, 2-succinyl-6-hydroxy-2,4-cyclohexadiene-1-carboxylate synthase (COG0596; EC 4.2.99.20): FRAAU_RS00855 (WP_014401675.1, 263 aa), FRAAU_RS06815 (WP_014402814.1, 320 aa), FRAAU_RS08985 (WP_014403226.1, 301 aa), FRAAU_RS10490 (WP_014403507.1, 293 aa), FRAAU_RS10790 (WP_014403564.1, 273 aa), FRAAU_RS11035 (WP_014403609.1, 262 aa), FRAAU_RS11740 (WP_156803521.1, 313 aa), FRAAU_RS14905 (WP_245546399.1, 474 aa), FRAAU_RS14960 (WP_245546403.1, 334 aa)
  5-enolpyruvoyl-6-hydroxy-2-succinyl-cyclohex-3-ene-1-carboxylate = (1R,6R)-6-hydroxy-2-succinyl-cyclohexa-2,4-diene-1-carboxylate + pyruvate
- MenE/FadK, O-succinylbenzoic acid-CoA ligase (COG0318; EC 6.2.1.26): FRAAU_RS00670 (WP_014401639.1, 569 aa), FRAAU_RS12040 (WP_014403801.1, 564 aa)
  2-succinylbenzoate + ATP + CoA = 2-succinylbenzoyl-CoA + AMP + diphosphate
- FadM, 1,4-dihydroxy-2-naphthoyl-CoA hydrolase (COG0824; EC 3.1.2.28): FRAAU_RS08220 (WP_014403083.1, 148 aa), FRAAU_RS14210 (WP_014404209.1, 149 aa)
  1,4-dihydroxy-2-naphthoyl-CoA + H2O = 1,4-dihydroxy-2-naphthoate + CoA + H(+)
- Add, 6-amino-6-deoxyfutalosine deaminase (COG1816; EC 3.5.4.40): FRAAU_RS03475 (WP_014402183.1, 536 aa)
  6-amino-6-deoxyfutalosine + H2O + H(+) = futalosine + NH4(+)
- MtnN, Futalosine hydrolase (COG0775; EC 3.2.2.26): FRAAU_RS15865 (WP_052317942.1, 246 aa)
  futalosine + H2O = dehypoxanthine futalosine + hypoxanthine
Not found in this genome: MenF (COG1169), MenD (COG1165), MenC (COG1441), MenB (COG0447), MenA (COG1575), MqnA (COG1427), MqnD (COG2107)

Pathway or system: Menaquinone biosynthesis.
